Malonyl-CoA biosynthesis in Bacillus gobiensis

Class: Lipid metabolism. Proteins placed by automatic annotation (unreviewed entries).

Sub-pathway: malonyl-CoA from acetyl-CoA
Step 1 of 1: biotin carboxylase (EC 6.3.4.14). Genes: AM592_08150 (A0A0M4FGE4)
  N(6)-biotinyl-L-lysyl-[protein] + hydrogencarbonate + ATP = N(6)-carboxybiotinyl-L-lysyl-[protein] + ADP + phosphate + H(+) [RHEA:13501]
Step 1 of 1: acetyl-CoA carboxytransferase (EC 2.1.3.15). Genes: accD (AM592_10610, A0A0M4FK41), accA (AM592_10605, A0A0M4G9F1)
  N(6)-carboxybiotinyl-L-lysyl-[protein] + acetyl-CoA = N(6)-biotinyl-L-lysyl-[protein] + malonyl-CoA [RHEA:54728]
